NLGN4Y: predicted functional interactions
Reactome functional interaction network. Organism: Homo sapiens.

NLGN4Y has a predicted functional interaction (classifier score) with NLGN3 (0.88), PRKY (0.90).